MapMan bin: Solute transport > carrier-mediated transport > TOC superfamily
Species: Arabidopsis thaliana
Database: MapMan bin assignment (MapMan store resource 532)
Identifier: 24.2.6
Parent bin: Solute transport > carrier-mediated transport
Child terms with annotated genes: Solute transport > carrier-mediated transport > TOC superfamily > sugar efflux transporter (SWEET) (17); Solute transport > carrier-mediated transport > TOC superfamily > transport protein (TSUP) (6); Solute transport > carrier-mediated transport > TOC superfamily > transport protein (NiCoT) (2)

Solute transport > carrier-mediated transport > TOC superfamily > sugar efflux transporter (SWEET) (17):
- SWEET1 (Nodulin MtN3 family protein)
- SWEET11 (Nodulin MtN3 family protein)
- SWEET7 (Nodulin MtN3 family protein)
- SWEET10 (Nodulin MtN3 family protein)
- SWEET3 (Nodulin MtN3 family protein)
- SWEET8 (Nodulin MtN3 family protein)
- SWEET16 (Nodulin MtN3 family protein)
- SWEET6 (Nodulin MtN3 family protein)
- SWEET17 (Nodulin MtN3 family protein)
- AtVEX1 (Nodulin MtN3 family protein)
- SWEET12 (bidirectional sugar transporter SWEET12-like protein)
- SWEET14 (Nodulin MtN3 family protein)
- SWEET2 (Nodulin MtN3 family protein)
- SWEET13 (Nodulin MtN3 family protein)
- SAG29 (senescence-associated gene 29)
- SWEET9 (Nodulin MtN3 family protein)
- SWEET4 (Nodulin MtN3 family protein)

Solute transport > carrier-mediated transport > TOC superfamily > transport protein (TSUP) (6):
- AT1G11540 (Sulfite exporter TauE/SafE family protein)
- AT1G61740 (Sulfite exporter TauE/SafE family protein)
- AT2G25737 (Sulfite exporter TauE/SafE family protein)
- AT2G36630 (Sulfite exporter TauE/SafE family protein)
- AT4G21250 (Sulfite exporter TauE/SafE family protein)
- AT4G21260 (Sulfite exporter TauE/SafE family protein)

Solute transport > carrier-mediated transport > TOC superfamily > transport protein (NiCoT) (2):
- AT4G35080 (high-affinity nickel-transport family protein)
- AT2G16800 (high-affinity nickel-transport family protein)
